MapMan bin: Solute transport > channels > VIC superfamily > cyclic nucleotide-gated cation channel (CNGC)
Species: Medicago truncatula
Database: MapMan bin assignment (PLAZA 5.0)
Identifier: 24.3.2.4
Parent bin: Solute transport > channels > VIC superfamily

Genes assigned to this bin (22):
- Medtr2g081110
- Medtr6g076060
- Medtr6g075410
- Medtr3g091080
- Medtr1g064240
- Medtr5g007630
- Medtr7g034605
- Medtr7g012260
- Medtr6g075390
- Medtr1g028370
- Medtr6g477760
- Medtr8g027755
- Medtr4g130820
- Medtr8g464570
- Medtr3g088875
- Medtr3g109030
- Medtr2g094860
- Medtr6g075290
- Medtr2g460590
- Medtr7g117310
- Medtr6g075440
- Medtr4g058730
